N(7)-methylguanine-tRNA biosynthesis in Gordonia soli NBRC 108243

Class: tRNA modification. Proteins placed by automatic annotation (unreviewed entries).

Member: tRNA (guanine(46)-N(7))-methyltransferase (EC 2.1.1.33). Genes: trmB (GS4_06_00540, M0QF42)
  guanosine(46) in tRNA + S-adenosyl-L-methionine = N(7)-methylguanosine(46) in tRNA + S-adenosyl-L-homocysteine [RHEA:42708]
